Organism: Thermanaerovibrio velox DSM 12556. Proteins placed by automatic annotation (unreviewed entries).

Other members. Genes: TheveDRAFT_0015 (H0UMQ9)

Pathway: tricarboxylic acid cycle (carbohydrate metabolism) in Thermanaerovibrio velox DSM 12556.
